L-arginine degradation via ADI pathway in Micromonospora craterilacus

Class: Amino-acid degradation. Proteins placed by automatic annotation (unreviewed entries).

Sub-pathway: carbamoyl phosphate from L-arginine
Step 1 of 2: arginine deiminase (EC 3.5.3.6). Genes: arcA (C1I95_31825, A0A2W2DRR1)
  L-arginine + H2O = L-citrulline + NH4(+) [RHEA:19597]
